Sulfur metabolism - Fretibacterium fastidiosum
KEGG pathway sbr00920
Organism: Fretibacterium fastidiosum (Prokaryotes > Bacteria > Synergistota > Fretibacterium)
Derived from the reference map by orthology, which does not show that the pathway is active here.
Only part of this genome's gene assignments is listed here.
Class: Metabolism > Energy metabolism

Sulfur is an essential element for life and the metabolism of organic sulfur compounds plays an important role in the global sulfur cycle. Sulfur occurs in various oxidation states ranging from +6 in sulfate to -2 in sulfide (H2S). Sulfate reduction can occur in both an energy consuming assimilatory pathway and an energy producing dissimilatory pathway. The assimilatory pathway, which is found in a wide range of organisms, produces reduced sulfur compounds for the biosynthesis of S-containing amino acids and does not lead to direct excretion of sulfide. In the dissimilatory pathway, which is restricted to obligatory anaerobic bacterial and archaeal lineages, sulfate (or sulfur) is the terminal electron acceptor of the respiratory chain producing large quantities of inorganic sulfide. Both pathways start from the activation of sulfate by reaction with ATP to form adenylyl sulfate (APS). In the assimilatory pathway APS is converted to 3'-phosphoadenylyl sulfate (PAPS) and then reduced to sulfite, and sulfite is further reduced to sulfide by the assimilatory sulfite reductase. In the dissimilatory pathway APS is directly reduced to sulfite, and sulfite is further reduced to sulfide by the dissimilatory sulfite reductase. The capacity for oxidation of sulfur is quite widespread among bacteria and archaea, comprising phototrophs and chemolithoautotrophs. The SOX (sulfur-oxidation) system is a well-known sulfur oxidation pathway and is found in both photosynthetic and non-photosynthetic sulfur-oxidizing bacteria. Green sulfur bacteria and purple sulfur bacteria carry out anoxygenic photosynthesis with reduced sulfur compounds such as sulfide and elemental sulfur, as well as thiosulfate (in some species with the SOX system), as the electron donor for photoautotrophic growth. In some chemolithoautotrophic sulfur oxidizers (such as Thiobacillus denitrificans), it has been suggested that dissimilatory sulfur reduction enzymes operate in the reverse direction, forming a sulfur oxidation pathway from sulfite to APS and then to sulfate.

Genes:
* SY1_03780: sulfonate transport system substrate-binding protein [K15553]
* SY1_03790: sulfonate transport system permease protein [K15554]
* SY1_03800: sulfonate transport system ATP-binding protein [K15555; EC 7.6.2.14]
